# Secondary metabolism > phenolics > flavonoid biosynthesis > flavonol glycosides

Organism: Utricularia gibba
Source: MapMan bin assignment (PLAZA 5.0)

Secondary metabolism > phenolics > flavonoid biosynthesis > flavonol glycosides > flavonol-3-O-rhamnosyltransferase (1):
unitig_37.g12753

Secondary metabolism > phenolics > flavonoid biosynthesis > flavonol glycosides > flavonol-3-O-glycoside rhamnosyltransferase (1):
- unitig_748.g7185

Identifier: 9.2.2.7
Parent bin: Secondary metabolism > phenolics > flavonoid biosynthesis
Child terms with annotated genes: Secondary metabolism > phenolics > flavonoid biosynthesis > flavonol glycosides > flavonol-3-O-rhamnosyltransferase (1); Secondary metabolism > phenolics > flavonoid biosynthesis > flavonol glycosides > flavonol-3-O-glycoside rhamnosyltransferase (1)
